orange1.1g036669m.g targets
Citrus sinensis, PlantRegMap

Method: promoter scan with the factor's binding motif, no further support

Genes with the motif in their promoter (975):
orange1.1g000053m.g, orange1.1g000086m.g, orange1.1g000115m.g, orange1.1g000258m.g, orange1.1g000262m.g, orange1.1g000296m.g, orange1.1g000329m.g, orange1.1g000376m.g, orange1.1g000475m.g, orange1.1g000497m.g, orange1.1g000507m.g, orange1.1g000572m.g, orange1.1g000624m.g, orange1.1g000634m.g, orange1.1g000734m.g, orange1.1g000785m.g, orange1.1g000815m.g, orange1.1g000878m.g, orange1.1g000881m.g, orange1.1g000969m.g, orange1.1g001056m.g, orange1.1g001167m.g, orange1.1g001225m.g, orange1.1g001256m.g, orange1.1g001263m.g,
orange1.1g001266m.g, orange1.1g001271m.g, orange1.1g001277m.g, orange1.1g001339m.g, orange1.1g001387m.g, orange1.1g001404m.g, orange1.1g001449m.g, orange1.1g001465m.g, orange1.1g001479m.g, orange1.1g001559m.g, orange1.1g001632m.g, orange1.1g001646m.g, orange1.1g001665m.g, orange1.1g001737m.g, orange1.1g001751m.g, orange1.1g001813m.g, orange1.1g001968m.g, orange1.1g002002m.g, orange1.1g002041m.g, orange1.1g002043m.g, orange1.1g002068m.g, orange1.1g002079m.g, orange1.1g002130m.g, orange1.1g002139m.g, orange1.1g002276m.g,
orange1.1g002333m.g, orange1.1g002353m.g, orange1.1g002463m.g, orange1.1g002488m.g, orange1.1g002489m.g, orange1.1g002522m.g, orange1.1g002617m.g, orange1.1g002782m.g, orange1.1g002824m.g, orange1.1g002877m.g, orange1.1g002886m.g, orange1.1g002950m.g, orange1.1g003025m.g, orange1.1g003028m.g, orange1.1g003153m.g, orange1.1g003241m.g, orange1.1g003362m.g, orange1.1g003567m.g, orange1.1g003571m.g, orange1.1g003766m.g, orange1.1g003861m.g, orange1.1g003896m.g, orange1.1g003905m.g, orange1.1g003973m.g, orange1.1g003977m.g,
orange1.1g003994m.g, orange1.1g004024m.g, orange1.1g004067m.g, orange1.1g004084m.g, orange1.1g004115m.g, orange1.1g004129m.g, orange1.1g004349m.g, orange1.1g004393m.g, orange1.1g004453m.g, orange1.1g004476m.g, orange1.1g004514m.g, orange1.1g004568m.g, orange1.1g004666m.g, orange1.1g004687m.g, orange1.1g004736m.g, orange1.1g004762m.g, orange1.1g004829m.g, orange1.1g004881m.g, orange1.1g004919m.g, orange1.1g004923m.g, orange1.1g004954m.g, orange1.1g004974m.g, orange1.1g005003m.g, orange1.1g005031m.g, orange1.1g005032m.g,
orange1.1g005077m.g, orange1.1g005105m.g, orange1.1g005111m.g, orange1.1g005129m.g, orange1.1g005174m.g, orange1.1g005187m.g, orange1.1g005243m.g, orange1.1g005344m.g, orange1.1g005373m.g, orange1.1g005408m.g, orange1.1g005440m.g, orange1.1g005465m.g, orange1.1g005579m.g, orange1.1g005610m.g, orange1.1g005621m.g, orange1.1g005657m.g, orange1.1g005693m.g, orange1.1g005715m.g, orange1.1g005735m.g, orange1.1g005803m.g, orange1.1g005874m.g, orange1.1g005950m.g, orange1.1g006016m.g, orange1.1g006022m.g, orange1.1g006118m.g,
orange1.1g006141m.g, orange1.1g006252m.g, orange1.1g006290m.g, orange1.1g006377m.g, orange1.1g006464m.g, orange1.1g006559m.g, orange1.1g006641m.g, orange1.1g006820m.g, orange1.1g006971m.g, orange1.1g006998m.g, orange1.1g007050m.g, orange1.1g007133m.g, orange1.1g007159m.g, orange1.1g007197m.g, orange1.1g007216m.g, orange1.1g007253m.g, orange1.1g007262m.g, orange1.1g007291m.g, orange1.1g007316m.g, orange1.1g007327m.g, orange1.1g007330m.g, orange1.1g007374m.g, orange1.1g007400m.g, orange1.1g007456m.g, orange1.1g007469m.g,
orange1.1g007486m.g, orange1.1g007525m.g, orange1.1g007531m.g, orange1.1g007588m.g, orange1.1g007621m.g, orange1.1g007776m.g, orange1.1g007797m.g, orange1.1g007892m.g, orange1.1g007921m.g, orange1.1g007928m.g, orange1.1g007960m.g, orange1.1g008030m.g, orange1.1g008048m.g, orange1.1g008096m.g, orange1.1g008110m.g, orange1.1g008143m.g, orange1.1g008290m.g, orange1.1g008295m.g, orange1.1g008424m.g, orange1.1g008469m.g, orange1.1g008482m.g, orange1.1g008624m.g, orange1.1g008953m.g, orange1.1g008986m.g, orange1.1g009118m.g,
orange1.1g009144m.g, orange1.1g009204m.g, orange1.1g009225m.g, orange1.1g009232m.g, orange1.1g009233m.g, orange1.1g009239m.g, orange1.1g009268m.g, orange1.1g009301m.g, orange1.1g009334m.g, orange1.1g009380m.g, orange1.1g009518m.g, orange1.1g009527m.g, orange1.1g009598m.g, orange1.1g009728m.g, orange1.1g009785m.g, orange1.1g009786m.g, orange1.1g009833m.g, orange1.1g009867m.g, orange1.1g009984m.g, orange1.1g010004m.g, orange1.1g010062m.g, orange1.1g010116m.g, orange1.1g010119m.g, orange1.1g010123m.g, orange1.1g010179m.g,
orange1.1g010193m.g, orange1.1g010268m.g, orange1.1g010325m.g, orange1.1g010343m.g, orange1.1g010380m.g, orange1.1g010460m.g, orange1.1g010500m.g, orange1.1g010538m.g, orange1.1g010551m.g, orange1.1g010577m.g, orange1.1g010586m.g, orange1.1g010640m.g, orange1.1g010661m.g, orange1.1g010664m.g, orange1.1g010701m.g, orange1.1g010716m.g, orange1.1g010741m.g, orange1.1g010748m.g, orange1.1g010783m.g, orange1.1g010816m.g, orange1.1g010868m.g, orange1.1g010896m.g, orange1.1g010974m.g, orange1.1g011041m.g, orange1.1g011107m.g,
orange1.1g011112m.g, orange1.1g011148m.g, orange1.1g011189m.g, orange1.1g011191m.g, orange1.1g011220m.g, orange1.1g011260m.g, orange1.1g011306m.g, orange1.1g011329m.g, orange1.1g011371m.g, orange1.1g011407m.g, orange1.1g011471m.g, orange1.1g011481m.g, orange1.1g011488m.g, orange1.1g011551m.g, orange1.1g011615m.g, orange1.1g011623m.g, orange1.1g011642m.g, orange1.1g011711m.g, orange1.1g011721m.g, orange1.1g011775m.g, orange1.1g011805m.g, orange1.1g011817m.g, orange1.1g011821m.g, orange1.1g011823m.g, orange1.1g011835m.g,
orange1.1g011867m.g, orange1.1g011872m.g, orange1.1g011877m.g, orange1.1g011939m.g, orange1.1g012004m.g, orange1.1g012170m.g, orange1.1g012179m.g, orange1.1g012205m.g, orange1.1g012245m.g, orange1.1g012280m.g, orange1.1g012298m.g, orange1.1g012370m.g, orange1.1g012383m.g, orange1.1g012424m.g, orange1.1g012448m.g, orange1.1g012489m.g, orange1.1g012581m.g, orange1.1g012625m.g, orange1.1g012654m.g, orange1.1g012672m.g, orange1.1g012762m.g, orange1.1g012811m.g, orange1.1g012960m.g, orange1.1g013011m.g, orange1.1g013028m.g,
orange1.1g013038m.g, orange1.1g013076m.g, orange1.1g013099m.g, orange1.1g013118m.g, orange1.1g013166m.g, orange1.1g013181m.g, orange1.1g013197m.g, orange1.1g013230m.g, orange1.1g013239m.g, orange1.1g013278m.g, orange1.1g013320m.g, orange1.1g013332m.g, orange1.1g013389m.g, orange1.1g013446m.g, orange1.1g013535m.g, orange1.1g013591m.g, orange1.1g013639m.g, orange1.1g013684m.g, orange1.1g013717m.g, orange1.1g013728m.g, orange1.1g013763m.g, orange1.1g013845m.g, orange1.1g013852m.g, orange1.1g013905m.g, orange1.1g013973m.g,
orange1.1g014000m.g, orange1.1g014038m.g, orange1.1g014079m.g, orange1.1g014126m.g, orange1.1g014186m.g, orange1.1g014216m.g, orange1.1g014251m.g, orange1.1g014257m.g, orange1.1g014326m.g, orange1.1g014368m.g, orange1.1g014400m.g, orange1.1g014492m.g, orange1.1g014547m.g, orange1.1g014598m.g, orange1.1g014650m.g, orange1.1g014693m.g, orange1.1g014782m.g, orange1.1g014800m.g, orange1.1g014813m.g, orange1.1g014829m.g, orange1.1g014854m.g, orange1.1g014932m.g, orange1.1g014979m.g, orange1.1g015005m.g, orange1.1g015135m.g,
orange1.1g015229m.g, orange1.1g015269m.g, orange1.1g015427m.g, orange1.1g015428m.g, orange1.1g015435m.g, orange1.1g015439m.g, orange1.1g015442m.g, orange1.1g015454m.g, orange1.1g015465m.g, orange1.1g015500m.g, orange1.1g015579m.g, orange1.1g015658m.g, orange1.1g015720m.g, orange1.1g015750m.g, orange1.1g015755m.g, orange1.1g015767m.g, orange1.1g015769m.g, orange1.1g015797m.g, orange1.1g015799m.g, orange1.1g015871m.g, orange1.1g015985m.g, orange1.1g016137m.g, orange1.1g016186m.g, orange1.1g016306m.g, orange1.1g016312m.g,
orange1.1g016330m.g, orange1.1g016365m.g, orange1.1g016387m.g, orange1.1g016422m.g, orange1.1g016457m.g, orange1.1g016512m.g, orange1.1g016526m.g, orange1.1g016587m.g, orange1.1g016635m.g, orange1.1g016818m.g, orange1.1g016861m.g, orange1.1g017129m.g, orange1.1g017146m.g, orange1.1g017194m.g, orange1.1g017213m.g, orange1.1g017256m.g, orange1.1g017410m.g, orange1.1g017413m.g, orange1.1g017479m.g, orange1.1g017523m.g, orange1.1g017540m.g, orange1.1g017578m.g, orange1.1g017611m.g, orange1.1g017709m.g, orange1.1g017862m.g,
orange1.1g017901m.g, orange1.1g018021m.g, orange1.1g018088m.g, orange1.1g018142m.g, orange1.1g018173m.g, orange1.1g018194m.g, orange1.1g018201m.g, orange1.1g018218m.g, orange1.1g018267m.g, orange1.1g018301m.g, orange1.1g018336m.g, orange1.1g018478m.g, orange1.1g018493m.g, orange1.1g018496m.g, orange1.1g018517m.g, orange1.1g018633m.g, orange1.1g018791m.g, orange1.1g018944m.g, orange1.1g018992m.g, orange1.1g019011m.g, orange1.1g019012m.g, orange1.1g019035m.g, orange1.1g019104m.g, orange1.1g019123m.g, orange1.1g019125m.g,
orange1.1g019151m.g, orange1.1g019162m.g, orange1.1g019165m.g, orange1.1g019168m.g, orange1.1g019186m.g, orange1.1g019278m.g, orange1.1g019293m.g, orange1.1g019321m.g, orange1.1g019345m.g, orange1.1g019365m.g, orange1.1g019437m.g, orange1.1g019479m.g, orange1.1g019538m.g, orange1.1g019747m.g, orange1.1g019760m.g, orange1.1g019848m.g, orange1.1g019849m.g, orange1.1g019870m.g, orange1.1g019871m.g, orange1.1g019887m.g, orange1.1g019981m.g, orange1.1g020044m.g, orange1.1g020068m.g, orange1.1g020230m.g, orange1.1g020273m.g,
orange1.1g020294m.g, orange1.1g020314m.g, orange1.1g020387m.g, orange1.1g020430m.g, orange1.1g020447m.g, orange1.1g020473m.g, orange1.1g020657m.g, orange1.1g020799m.g, orange1.1g020820m.g, orange1.1g021007m.g, orange1.1g021091m.g, orange1.1g021099m.g, orange1.1g021133m.g, orange1.1g021184m.g, orange1.1g021202m.g, orange1.1g021203m.g, orange1.1g021205m.g, orange1.1g021241m.g, orange1.1g021247m.g, orange1.1g021254m.g, orange1.1g021436m.g, orange1.1g021502m.g, orange1.1g021552m.g, orange1.1g021583m.g, orange1.1g021590m.g,
orange1.1g021630m.g, orange1.1g021656m.g, orange1.1g021661m.g, orange1.1g021714m.g, orange1.1g022083m.g, orange1.1g022116m.g, orange1.1g022177m.g, orange1.1g022218m.g, orange1.1g022238m.g, orange1.1g022333m.g, orange1.1g022473m.g, orange1.1g022512m.g, orange1.1g022553m.g, orange1.1g022645m.g, orange1.1g022740m.g, orange1.1g022834m.g, orange1.1g022907m.g, orange1.1g023074m.g, orange1.1g023114m.g, orange1.1g023137m.g, orange1.1g023155m.g, orange1.1g023175m.g, orange1.1g023190m.g, orange1.1g023196m.g, orange1.1g023325m.g,
orange1.1g023422m.g, orange1.1g023424m.g, orange1.1g023433m.g, orange1.1g023576m.g, orange1.1g023903m.g, orange1.1g023962m.g, orange1.1g023982m.g, orange1.1g024013m.g, orange1.1g024067m.g, orange1.1g024132m.g, orange1.1g024143m.g, orange1.1g024193m.g, orange1.1g024243m.g, orange1.1g024265m.g, orange1.1g024266m.g, orange1.1g024421m.g, orange1.1g024510m.g, orange1.1g024579m.g, orange1.1g024633m.g, orange1.1g024653m.g, orange1.1g024710m.g, orange1.1g024783m.g, orange1.1g024842m.g, orange1.1g024910m.g, orange1.1g024974m.g,
orange1.1g025089m.g, orange1.1g025092m.g, orange1.1g025155m.g, orange1.1g025243m.g, orange1.1g025415m.g, orange1.1g025422m.g, orange1.1g025479m.g, orange1.1g025548m.g, orange1.1g025569m.g, orange1.1g025588m.g, orange1.1g025665m.g, orange1.1g025698m.g, orange1.1g025719m.g, orange1.1g025770m.g, orange1.1g025796m.g, orange1.1g025919m.g, orange1.1g025946m.g, orange1.1g025953m.g, orange1.1g026005m.g, orange1.1g026039m.g, orange1.1g026082m.g, orange1.1g026096m.g, orange1.1g026103m.g, orange1.1g026105m.g, orange1.1g026149m.g,
orange1.1g026195m.g, orange1.1g026210m.g, orange1.1g026214m.g, orange1.1g026312m.g, orange1.1g026416m.g, orange1.1g026469m.g, orange1.1g026531m.g, orange1.1g026721m.g, orange1.1g026739m.g, orange1.1g026746m.g, orange1.1g026949m.g, orange1.1g027005m.g, orange1.1g027072m.g, orange1.1g027074m.g, orange1.1g027165m.g, orange1.1g027237m.g, orange1.1g027239m.g, orange1.1g027307m.g, orange1.1g027376m.g, orange1.1g027515m.g, orange1.1g027531m.g, orange1.1g027565m.g, orange1.1g027680m.g, orange1.1g027751m.g, orange1.1g027870m.g,
orange1.1g027908m.g, orange1.1g027928m.g, orange1.1g028060m.g, orange1.1g028066m.g, orange1.1g028106m.g, orange1.1g028130m.g, orange1.1g028138m.g, orange1.1g028177m.g, orange1.1g028217m.g, orange1.1g028225m.g, orange1.1g028369m.g, orange1.1g028425m.g, orange1.1g028653m.g, orange1.1g028704m.g, orange1.1g028726m.g, orange1.1g028785m.g, orange1.1g028788m.g, orange1.1g028792m.g, orange1.1g028807m.g, orange1.1g028863m.g, orange1.1g028872m.g, orange1.1g029016m.g, orange1.1g029037m.g, orange1.1g029051m.g, orange1.1g029068m.g,
orange1.1g029127m.g, orange1.1g029175m.g, orange1.1g029191m.g, orange1.1g029220m.g, orange1.1g029249m.g, orange1.1g029257m.g, orange1.1g029360m.g, orange1.1g029362m.g, orange1.1g029378m.g, orange1.1g029396m.g, orange1.1g029397m.g, orange1.1g029400m.g, orange1.1g029496m.g, orange1.1g029497m.g, orange1.1g029643m.g, orange1.1g029693m.g, orange1.1g029717m.g, orange1.1g029853m.g, orange1.1g029885m.g, orange1.1g029947m.g, orange1.1g029982m.g, orange1.1g030069m.g, orange1.1g030351m.g, orange1.1g030368m.g, orange1.1g030409m.g,
orange1.1g030421m.g, orange1.1g030448m.g, orange1.1g030612m.g, orange1.1g030668m.g, orange1.1g030759m.g, orange1.1g030842m.g, orange1.1g030964m.g, orange1.1g030971m.g, orange1.1g031166m.g, orange1.1g031237m.g, orange1.1g031319m.g, orange1.1g031371m.g, orange1.1g031389m.g, orange1.1g031432m.g, orange1.1g031460m.g, orange1.1g031463m.g, orange1.1g031610m.g, orange1.1g031651m.g, orange1.1g031759m.g, orange1.1g031783m.g, orange1.1g031786m.g, orange1.1g031795m.g, orange1.1g031883m.g, orange1.1g031895m.g, orange1.1g031898m.g,
orange1.1g031916m.g, orange1.1g031973m.g, orange1.1g031981m.g, orange1.1g032080m.g, orange1.1g032100m.g, orange1.1g032103m.g, orange1.1g032151m.g, orange1.1g032228m.g, orange1.1g032230m.g, orange1.1g032245m.g, orange1.1g032338m.g, orange1.1g032350m.g, orange1.1g032375m.g, orange1.1g032475m.g, orange1.1g032555m.g, orange1.1g032588m.g, orange1.1g032600m.g, orange1.1g032618m.g, orange1.1g032633m.g, orange1.1g032658m.g, orange1.1g032680m.g, orange1.1g032691m.g, orange1.1g032693m.g, orange1.1g032752m.g, orange1.1g032876m.g,
orange1.1g033014m.g, orange1.1g033034m.g, orange1.1g033046m.g, orange1.1g033057m.g, orange1.1g033065m.g, orange1.1g033067m.g, orange1.1g033116m.g, orange1.1g033158m.g, orange1.1g033239m.g, orange1.1g033250m.g, orange1.1g033298m.g, orange1.1g033454m.g, orange1.1g033470m.g, orange1.1g033507m.g, orange1.1g033511m.g, orange1.1g033540m.g, orange1.1g033729m.g, orange1.1g033760m.g, orange1.1g033761m.g, orange1.1g033813m.g, orange1.1g033826m.g, orange1.1g033832m.g, orange1.1g034038m.g, orange1.1g034135m.g, orange1.1g034154m.g,
orange1.1g034187m.g, orange1.1g034261m.g, orange1.1g034302m.g, orange1.1g034361m.g, orange1.1g034380m.g, orange1.1g034381m.g, orange1.1g034387m.g, orange1.1g034393m.g, orange1.1g034402m.g, orange1.1g034455m.g, orange1.1g034458m.g, orange1.1g034486m.g, orange1.1g034500m.g, orange1.1g034643m.g, orange1.1g034703m.g, orange1.1g034732m.g, orange1.1g034737m.g, orange1.1g034768m.g, orange1.1g034887m.g, orange1.1g034913m.g, orange1.1g034965m.g, orange1.1g034971m.g, orange1.1g035111m.g, orange1.1g035138m.g, orange1.1g035248m.g,
orange1.1g035291m.g, orange1.1g035315m.g, orange1.1g035347m.g, orange1.1g035437m.g, orange1.1g035449m.g, orange1.1g035451m.g, orange1.1g035457m.g, orange1.1g035495m.g, orange1.1g035513m.g, orange1.1g035517m.g, orange1.1g035529m.g, orange1.1g035537m.g, orange1.1g035568m.g, orange1.1g035597m.g, orange1.1g035690m.g, orange1.1g035714m.g, orange1.1g035753m.g, orange1.1g035996m.g, orange1.1g036030m.g, orange1.1g036227m.g, orange1.1g036256m.g, orange1.1g036308m.g, orange1.1g036337m.g, orange1.1g036472m.g, orange1.1g036477m.g,
orange1.1g036497m.g, orange1.1g036517m.g, orange1.1g036567m.g, orange1.1g036607m.g, orange1.1g036611m.g, orange1.1g036628m.g, orange1.1g036675m.g, orange1.1g036756m.g, orange1.1g036897m.g, orange1.1g036900m.g, orange1.1g036972m.g, orange1.1g036976m.g, orange1.1g037001m.g, orange1.1g037006m.g, orange1.1g037121m.g, orange1.1g037145m.g, orange1.1g037256m.g, orange1.1g037265m.g, orange1.1g037279m.g, orange1.1g037624m.g, orange1.1g037662m.g, orange1.1g037696m.g, orange1.1g037701m.g, orange1.1g037718m.g, orange1.1g037743m.g,
orange1.1g037790m.g, orange1.1g037796m.g, orange1.1g037813m.g, orange1.1g037816m.g, orange1.1g037894m.g, orange1.1g037898m.g, orange1.1g037901m.g, orange1.1g037963m.g, orange1.1g037985m.g, orange1.1g038005m.g, orange1.1g038024m.g, orange1.1g038048m.g, orange1.1g038087m.g, orange1.1g038121m.g, orange1.1g038161m.g, orange1.1g038180m.g, orange1.1g038211m.g, orange1.1g038229m.g, orange1.1g038285m.g, orange1.1g038287m.g, orange1.1g038360m.g, orange1.1g038380m.g, orange1.1g038397m.g, orange1.1g038419m.g, orange1.1g038477m.g,
orange1.1g038524m.g, orange1.1g038546m.g, orange1.1g038585m.g, orange1.1g038638m.g, orange1.1g038672m.g, orange1.1g038722m.g, orange1.1g038730m.g, orange1.1g038745m.g, orange1.1g038816m.g, orange1.1g038829m.g, orange1.1g038837m.g, orange1.1g038877m.g, orange1.1g039015m.g, orange1.1g039097m.g, orange1.1g039199m.g, orange1.1g039237m.g, orange1.1g039308m.g, orange1.1g039319m.g, orange1.1g039524m.g, orange1.1g039568m.g, orange1.1g039881m.g, orange1.1g039882m.g, orange1.1g039928m.g, orange1.1g040032m.g, orange1.1g040033m.g,
orange1.1g040074m.g, orange1.1g040133m.g, orange1.1g040253m.g, orange1.1g040328m.g, orange1.1g040338m.g, orange1.1g040357m.g, orange1.1g040402m.g, orange1.1g040459m.g, orange1.1g040569m.g, orange1.1g040619m.g, orange1.1g040711m.g, orange1.1g040719m.g, orange1.1g040741m.g, orange1.1g040790m.g, orange1.1g040826m.g, orange1.1g040936m.g, orange1.1g040993m.g, orange1.1g041001m.g, orange1.1g041017m.g, orange1.1g041028m.g, orange1.1g041172m.g, orange1.1g041178m.g, orange1.1g041180m.g, orange1.1g041282m.g, orange1.1g041298m.g,
orange1.1g041323m.g, orange1.1g041368m.g, orange1.1g041376m.g, orange1.1g041404m.g, orange1.1g041539m.g, orange1.1g041609m.g, orange1.1g041780m.g, orange1.1g041781m.g, orange1.1g041878m.g, orange1.1g041976m.g, orange1.1g041992m.g, orange1.1g042002m.g, orange1.1g042013m.g, orange1.1g042035m.g, orange1.1g042074m.g, orange1.1g042177m.g, orange1.1g042209m.g, orange1.1g042280m.g, orange1.1g042324m.g, orange1.1g042326m.g, orange1.1g042411m.g, orange1.1g042477m.g, orange1.1g042640m.g, orange1.1g042689m.g, orange1.1g042755m.g,
orange1.1g042835m.g, orange1.1g042883m.g, orange1.1g042888m.g, orange1.1g042896m.g, orange1.1g042911m.g, orange1.1g042944m.g, orange1.1g042953m.g, orange1.1g042956m.g, orange1.1g043004m.g, orange1.1g043096m.g, orange1.1g043124m.g, orange1.1g043204m.g, orange1.1g043269m.g, orange1.1g043296m.g, orange1.1g043323m.g, orange1.1g043339m.g, orange1.1g043355m.g, orange1.1g043430m.g, orange1.1g043586m.g, orange1.1g043617m.g, orange1.1g043702m.g, orange1.1g043736m.g, orange1.1g043847m.g, orange1.1g043862m.g, orange1.1g043863m.g,
orange1.1g043934m.g, orange1.1g044049m.g, orange1.1g044091m.g, orange1.1g044218m.g, orange1.1g044251m.g, orange1.1g044265m.g, orange1.1g044278m.g, orange1.1g044380m.g, orange1.1g044447m.g, orange1.1g044450m.g, orange1.1g044543m.g, orange1.1g044567m.g, orange1.1g044655m.g, orange1.1g044679m.g, orange1.1g045010m.g, orange1.1g045014m.g, orange1.1g045037m.g, orange1.1g045094m.g, orange1.1g045159m.g, orange1.1g045244m.g, orange1.1g045255m.g, orange1.1g045314m.g, orange1.1g045379m.g, orange1.1g045471m.g, orange1.1g045472m.g,
orange1.1g045475m.g, orange1.1g045490m.g, orange1.1g045493m.g, orange1.1g045501m.g, orange1.1g045525m.g, orange1.1g045620m.g, orange1.1g045666m.g, orange1.1g045760m.g, orange1.1g045765m.g, orange1.1g045871m.g, orange1.1g045897m.g, orange1.1g045972m.g, orange1.1g046001m.g, orange1.1g046022m.g, orange1.1g046072m.g, orange1.1g046114m.g, orange1.1g046141m.g, orange1.1g046165m.g, orange1.1g046184m.g, orange1.1g046186m.g, orange1.1g046197m.g, orange1.1g046223m.g, orange1.1g046302m.g, orange1.1g046326m.g, orange1.1g046329m.g,
orange1.1g046361m.g, orange1.1g046430m.g, orange1.1g046470m.g, orange1.1g046540m.g, orange1.1g046676m.g, orange1.1g046684m.g, orange1.1g046703m.g, orange1.1g046709m.g, orange1.1g046957m.g, orange1.1g046971m.g, orange1.1g047002m.g, orange1.1g047006m.g, orange1.1g047019m.g, orange1.1g047074m.g, orange1.1g047086m.g, orange1.1g047102m.g, orange1.1g047219m.g, orange1.1g047299m.g, orange1.1g047307m.g, orange1.1g047330m.g, orange1.1g047355m.g, orange1.1g047450m.g, orange1.1g047481m.g, orange1.1g047490m.g, orange1.1g047519m.g,
orange1.1g047574m.g, orange1.1g047712m.g, orange1.1g047727m.g, orange1.1g047734m.g, orange1.1g047740m.g, orange1.1g047745m.g, orange1.1g047907m.g, orange1.1g048014m.g, orange1.1g048050m.g, orange1.1g048053m.g, orange1.1g048103m.g, orange1.1g048142m.g, orange1.1g048209m.g, orange1.1g048232m.g, orange1.1g048356m.g, orange1.1g048461m.g, orange1.1g048530m.g, orange1.1g048543m.g, orange1.1g048551m.g, orange1.1g048574m.g, orange1.1g048637m.g, orange1.1g048685m.g, orange1.1g048697m.g, orange1.1g048710m.g, orange1.1g048713m.g
